Pathway: Tyrosine metabolism - Hoylesella buccalis
KEGG pathway pbuc00350
Organism: Hoylesella buccalis (Prokaryotes > Bacteria > Bacteroidota > Hoylesella)
Genes are placed on KEGG's reference pathway by orthology. The organism may not use every step.
Class: Metabolism > Amino acid metabolism

Reactions
* L-Tyrosine <=> 3-(4-Hydroxyphenyl)pyruvate. L-Tyrosine + 2-Oxoglutarate <=> 3-(4-Hydroxyphenyl)pyruvate + L-Glutamate (R00734, EC 2.6.1.1, 2.6.1.9). Catalysed by aspartate aminotransferase: LK429_07460, LK429_11450; histidinol-phosphate aminotransferase: hisC (LK429_08225).
